One subsystem of Photobacterium_phosphoreum_S17_bc13_testmultiplegenomes (TheMEMOLab/SalmonMicrobialGenomeAtlas_SMGA), a genome-scale metabolic model of Photobacterium phosphoreum: 81 reactions and 74 genes.
The model file names no subsystems; reactions are grouped by the subsystem or pathway that their identifiers have in BiGG, VMH, KEGG or MetaCyc, so a group may be only a fragment of its pathway.

- ATP + H2O => 2 H+ + Diphosphate + AMP in the cytosol. ATP diphosphohydrolase diphosphate forming (EC 3.6.1.8), encoded by Photobacterium_phosphoreum_S17_bc13__testmultiplegenomes.RAST.CDS.1538.
- ATP => H+ + Diphosphate + CAMP in the cytosol. ATP diphosphate lyase cyclizing 3 5 cyclic AMP forming (EC 4.6.1.1), encoded by Photobacterium_phosphoreum_S17_bc13__testmultiplegenomes.RAST.CDS.2107.
- H2O + CAMP <=> H+ + AMP in the cytosol. adenosine 3 5 phosphate 5 nucleotidohydrolase (EC 3.1.4.17, 3.1.4.53), encoded by Photobacterium_phosphoreum_S17_bc13__testmultiplegenomes.RAST.CDS.1191 or Photobacterium_phosphoreum_S17_bc13__testmultiplegenomes.RAST.CDS.2409.
- H2O + P1,P4-Bis(5'-adenosyl) tetraphosphate => 2 ADP in the cytosol. P1 P4 bis5 adenosyl tetraphosphate nucleotidebisphosphohydrolase (EC 3.6.1.41), encoded by Photobacterium_phosphoreum_S17_bc13__testmultiplegenomes.RAST.CDS.2360.
- ATP + H+ + AMP <=> 2 ADP in the cytosol. ATP AMP phosphotransferase (EC 2.7.4.3), encoded by Photobacterium_phosphoreum_S17_bc13__testmultiplegenomes.RAST.CDS.2894.
- H2O + 2 H+ + Urea => CO2 + 2 Ammonium in the cytosol. Urea amidohydrolase (EC 3.5.1.5), encoded by (Photobacterium_phosphoreum_S17_bc13__testmultiplegenomes.RAST.CDS.1138 and Photobacterium_phosphoreum_S17_bc13__testmultiplegenomes.RAST.CDS.1145 and Photobacterium_phosphoreum_S17_bc13__testmultiplegenomes.RAST.CDS.1139 and Photobacterium_phosphoreum_S17_bc13__testmultiplegenomes.RAST.CDS.1141) or (Photobacterium_phosphoreum_S17_bc13__testmultiplegenomes.RAST.CDS.1142 and Photobacterium_phosphoreum_S17_bc13__testmultiplegenomes.RAST.CDS.1144 and Photobacterium_phosphoreum_S17_bc13__testmultiplegenomes.RAST.CDS.1143).
- ATP + CO2 + Ammonium <=> 2 H+ + ADP + Carbamoyl phosphate in the cytosol. ATP carbamate phosphotransferase (EC 2.7.2.2), encoded by Photobacterium_phosphoreum_S17_bc13__testmultiplegenomes.RAST.CDS.2423.
- H2O + AMP => Phosphate + Adenosine in the cytosol. Adenosine 5 monophosphate phosphohydrolase (EC 3.1.3.5), encoded by Photobacterium_phosphoreum_S17_bc13__testmultiplegenomes.RAST.CDS.1531 or (Photobacterium_phosphoreum_S17_bc13__testmultiplegenomes.RAST.CDS.3821 or Photobacterium_phosphoreum_S17_bc13__testmultiplegenomes.RAST.CDS.1359 or Photobacterium_phosphoreum_S17_bc13__testmultiplegenomes.RAST.CDS.1072 or Photobacterium_phosphoreum_S17_bc13__testmultiplegenomes.RAST.CDS.3462).
- H2O + H+ + Adenosine => Ammonium + Inosine in the cytosol. Adenosine aminohydrolase (EC 3.5.4.4), encoded by Photobacterium_phosphoreum_S17_bc13__testmultiplegenomes.RAST.CDS.2134.
- ATP + Inosine => H+ + ADP + IMP in the cytosol. ATP inosine 5 phosphotransferase (EC 2.7.1.73), encoded by Photobacterium_phosphoreum_S17_bc13__testmultiplegenomes.RAST.CDS.420 or Photobacterium_phosphoreum_S17_bc13__testmultiplegenomes.RAST.CDS.2896.
- H2O + IMP => Phosphate + Inosine in the cytosol. Inosine 5 monophosphate phosphohydrolase (EC 3.1.3.5, 3.1.3.99), encoded by Photobacterium_phosphoreum_S17_bc13__testmultiplegenomes.RAST.CDS.1531 or (Photobacterium_phosphoreum_S17_bc13__testmultiplegenomes.RAST.CDS.1072 or Photobacterium_phosphoreum_S17_bc13__testmultiplegenomes.RAST.CDS.3462 or Photobacterium_phosphoreum_S17_bc13__testmultiplegenomes.RAST.CDS.3821 or Photobacterium_phosphoreum_S17_bc13__testmultiplegenomes.RAST.CDS.1359) or (Photobacterium_phosphoreum_S17_bc13__testmultiplegenomes.RAST.CDS.1531 or Photobacterium_phosphoreum_S17_bc13__testmultiplegenomes.RAST.CDS.2633 or Photobacterium_phosphoreum_S17_bc13__testmultiplegenomes.RAST.CDS.1976).
- H2O + Inosine <=> D-Ribose + Hypoxanthine in the cytosol. Inosine ribohydrolase (EC 3.2.2.1, 3.2.2.2, 3.2.2.8), encoded by Photobacterium_phosphoreum_S17_bc13__testmultiplegenomes.RAST.CDS.4097.
- 5-Phospho-alpha-D-ribose 1-diphosphate + Hypoxanthine => H+ + Diphosphate + IMP in the cytosol. IMP diphosphate phospho D ribosyltransferase (EC 2.4.2.8), encoded by Photobacterium_phosphoreum_S17_bc13__testmultiplegenomes.RAST.CDS.1627.
- H2O + IMP <=> 5-Formamido-1-(5-phospho-D-ribosyl)imidazole-4-carboxamide in the cytosol. IMP 1 2 hydrolase decyclizing (EC 2.1.2.3, 3.5.4.10), encoded by Photobacterium_phosphoreum_S17_bc13__testmultiplegenomes.RAST.CDS.2195.
- 10-Formyltetrahydrofolate + 5-Amino-1-(5-Phospho-D-ribosyl)imidazole-4-carboxamide <=> 5,6,7,8-Tetrahydrofolate + 5-Formamido-1-(5-phospho-D-ribosyl)imidazole-4-carboxamide in the cytosol. 10 Formyltetrahydrofolate 5 phosphoribosyl 5 amino 4 imidazolecarboxamide formyltransferase (EC 2.1.2.3), encoded by Photobacterium_phosphoreum_S17_bc13__testmultiplegenomes.RAST.CDS.2195.
- 10-Formyltetrahydrofolate + N1-(5-Phospho-D-ribosyl)glycinamide <=> H+ + 5,6,7,8-Tetrahydrofolate + N2-Formyl-N1-(5-phospho-D-ribosyl)glycinamide in the cytosol. 10 Formyltetrahydrofolate 5 phosphoribosylglycinamide formyltransferase (EC 2.1.2.2), encoded by Photobacterium_phosphoreum_S17_bc13__testmultiplegenomes.RAST.CDS.1410.
- ATP + H2O + L-Glutamine + N2-Formyl-N1-(5-phospho-D-ribosyl)glycinamide => H+ + ADP + Phosphate + L-Glutamate + 2-(Formamido)-N1-(5-phospho-D-ribosyl)acetamidine in the cytosol. 5 Phosphoribosylformylglycinamide L glutamine amido ligase ADP forming (EC 6.3.5.3), encoded by Photobacterium_phosphoreum_S17_bc13__testmultiplegenomes.RAST.CDS.2688 and Photobacterium_phosphoreum_S17_bc13__testmultiplegenomes.RAST.CDS.2688.
- ATP + 2-(Formamido)-N1-(5-phospho-D-ribosyl)acetamidine => H+ + ADP + Phosphate + 5-amino-1-(5-phospho-D-ribosyl)imidazole in the cytosol. 2 Formamido N1 5 phosphoribosylacetamidine cyclo ligase ADP forming (EC 6.3.3.1), encoded by Photobacterium_phosphoreum_S17_bc13__testmultiplegenomes.RAST.CDS.1409.
- ATP + Bicarbonate + 5-amino-1-(5-phospho-D-ribosyl)imidazole => H+ + ADP + Phosphate + 5-phosphoribosyl-5-carboxyaminoimidazole in the cytosol. 5 amino 1 5 phospho D ribosylimidazole carbon dioxide ligase ADP forming (EC 6.3.4.18), encoded by Photobacterium_phosphoreum_S17_bc13__testmultiplegenomes.RAST.CDS.2071.
- 5-phosphoribosyl-5-carboxyaminoimidazole <=> 5-amino-1-(5-phospho-D-ribosyl)imidazole-4-carboxylate in the cytosol. 5 carboxyamino 1 5 phospho D ribosylimidazole carboxymutase (EC 5.4.99.18), encoded by Photobacterium_phosphoreum_S17_bc13__testmultiplegenomes.RAST.CDS.2073 or Photobacterium_phosphoreum_S17_bc13__testmultiplegenomes.RAST.CDS.2072.
- ATP + L-Aspartate + 5-amino-1-(5-phospho-D-ribosyl)imidazole-4-carboxylate => H+ + ADP + Phosphate + (S)-2-[5-Amino-1-(5-phospho-D-ribosyl)imidazole-4-carboxamido]succinate in the cytosol. 1 5 Phosphoribosyl 5 amino 4 carboxyimidazole L aspartate ligase ADP forming (EC 6.3.2.6), encoded by Photobacterium_phosphoreum_S17_bc13__testmultiplegenomes.RAST.CDS.907.
- (S)-2-[5-Amino-1-(5-phospho-D-ribosyl)imidazole-4-carboxamido]succinate <=> H+ + Fumarate + 5-Amino-1-(5-Phospho-D-ribosyl)imidazole-4-carboxamide in the cytosol. 1 5 Phosphoribosyl 5 amino 4 N succinocarboxamide imidazole AMP lyase (EC 4.3.2.2), encoded by Photobacterium_phosphoreum_S17_bc13__testmultiplegenomes.RAST.CDS.1094.
- H+ + Diphosphate + 5-Amino-1-(5-Phospho-D-ribosyl)imidazole-4-carboxamide <=> 5-Phospho-alpha-D-ribose 1-diphosphate + 5a4icamide in the cytosol. 1 5 Phosphoribosyl 5 amino 4 imidazolecarboxamide pyrophosphate phosphoribosyltransferase (EC 2.4.2.7), encoded by Photobacterium_phosphoreum_S17_bc13__testmultiplegenomes.RAST.CDS.2874.
- 5-Phospho-alpha-D-ribose 1-diphosphate + Adenine => H+ + Diphosphate + AMP in the cytosol. AMP diphosphate phospho D ribosyltransferase (EC 2.4.2.7, 2.4.2.8), encoded by Photobacterium_phosphoreum_S17_bc13__testmultiplegenomes.RAST.CDS.2874.
- H2O + L-Glutamine + 5-Phospho-alpha-D-ribose 1-diphosphate => H+ + Diphosphate + L-Glutamate + 5-Phospho-beta-D-ribosylamine in the cytosol. 5 phosphoribosylamine diphosphate phospho alpha D ribosyltransferase glutamate amidating (EC 2.4.2.14), encoded by Photobacterium_phosphoreum_S17_bc13__testmultiplegenomes.RAST.CDS.1225.
- ATP + Glycine + 5-Phospho-beta-D-ribosylamine => H+ + ADP + Phosphate + N1-(5-Phospho-D-ribosyl)glycinamide in the cytosol. 5 Phospho D ribosylamine glycine ligase ADP forming (EC 6.3.4.13), encoded by Photobacterium_phosphoreum_S17_bc13__testmultiplegenomes.RAST.CDS.2194.
- 5-Phospho-alpha-D-ribose 1-diphosphate + Guanine => H+ + Diphosphate + GMP in the cytosol. GMP diphosphate 5 phospho alpha D ribosyltransferase (EC 2.4.2.22, 2.4.2.7, 2.4.2.8), encoded by Photobacterium_phosphoreum_S17_bc13__testmultiplegenomes.RAST.CDS.1627 or Photobacterium_phosphoreum_S17_bc13__testmultiplegenomes.RAST.CDS.2727.
- ATP + H+ + GMP <=> ADP + GDP in the cytosol. ATP GMP phosphotransferase (EC 2.7.4.8), encoded by Photobacterium_phosphoreum_S17_bc13__testmultiplegenomes.RAST.CDS.1887.
- 2 H+ + Nicotinamide adenine dinucleotide phosphate - reduced + GMP => Ammonium + Nicotinamide adenine dinucleotide phosphate + IMP in the cytosol. inosine 5 phosphate NADP plus oxidoreductase aminating (EC 1.6.6.8, 1.7.1.7), encoded by Photobacterium_phosphoreum_S17_bc13__testmultiplegenomes.RAST.CDS.4353.
- H2O + Nicotinamide adenine dinucleotide + IMP <=> H+ + Nicotinamide adenine dinucleotide - reduced + Xanthosine 5'-phosphate in the cytosol. IMP NAD plus oxidoreductase (EC 1.1.1.205), encoded by Photobacterium_phosphoreum_S17_bc13__testmultiplegenomes.RAST.CDS.2677 or Photobacterium_phosphoreum_S17_bc13__testmultiplegenomes.RAST.CDS.2678.
- ATP + H2O + L-Glutamine + Xanthosine 5'-phosphate => 3 H+ + Diphosphate + AMP + L-Glutamate + GMP in the cytosol. Xanthosine 5 phosphate L glutamine amido ligase AMP forming (EC 6.3.5.2), encoded by Photobacterium_phosphoreum_S17_bc13__testmultiplegenomes.RAST.CDS.2679 or Photobacterium_phosphoreum_S17_bc13__testmultiplegenomes.RAST.CDS.2679.
- H2O + GMP => Phosphate + Guanosine in the cytosol. Guanosine 5 monophosphate phosphohydrolase (EC 3.1.3.5), encoded by Photobacterium_phosphoreum_S17_bc13__testmultiplegenomes.RAST.CDS.1531 or (Photobacterium_phosphoreum_S17_bc13__testmultiplegenomes.RAST.CDS.3462 or Photobacterium_phosphoreum_S17_bc13__testmultiplegenomes.RAST.CDS.1072 or Photobacterium_phosphoreum_S17_bc13__testmultiplegenomes.RAST.CDS.1359 or Photobacterium_phosphoreum_S17_bc13__testmultiplegenomes.RAST.CDS.3821) or (Photobacterium_phosphoreum_S17_bc13__testmultiplegenomes.RAST.CDS.1531 or Photobacterium_phosphoreum_S17_bc13__testmultiplegenomes.RAST.CDS.2633 or Photobacterium_phosphoreum_S17_bc13__testmultiplegenomes.RAST.CDS.1976).
- ATP + Guanosine => H+ + ADP + GMP in the cytosol. ATP guanosine 5 phosphotransferase (EC 2.7.1.73), encoded by Photobacterium_phosphoreum_S17_bc13__testmultiplegenomes.RAST.CDS.420 or Photobacterium_phosphoreum_S17_bc13__testmultiplegenomes.RAST.CDS.2896.
- H2O + Guanosine <=> D-Ribose + Guanine in the cytosol. Guanosine ribohydrolase (EC 3.2.2.1, 3.2.2.8), encoded by Photobacterium_phosphoreum_S17_bc13__testmultiplegenomes.RAST.CDS.4097.
- H2O + H+ + Guanine => Ammonium + Xanthine in the cytosol. Guanine aminohydrolase (EC 3.5.4.3), encoded by Photobacterium_phosphoreum_S17_bc13__testmultiplegenomes.RAST.CDS.3261.
- 5-Phospho-alpha-D-ribose 1-diphosphate + Xanthine => H+ + Diphosphate + Xanthosine 5'-phosphate in the cytosol. XMP pyrophosphate phosphoribosyltransferase (EC 2.4.2.22, 2.4.2.8), encoded by Photobacterium_phosphoreum_S17_bc13__testmultiplegenomes.RAST.CDS.2727.
- H2O + Xanthosine 5'-phosphate => Phosphate + Xanthosine in the cytosol. Xanthosine 5 phosphate phosphohydrolase (EC 3.1.3.5), encoded by Photobacterium_phosphoreum_S17_bc13__testmultiplegenomes.RAST.CDS.1531 or (Photobacterium_phosphoreum_S17_bc13__testmultiplegenomes.RAST.CDS.3462 or Photobacterium_phosphoreum_S17_bc13__testmultiplegenomes.RAST.CDS.1072 or Photobacterium_phosphoreum_S17_bc13__testmultiplegenomes.RAST.CDS.1359 or Photobacterium_phosphoreum_S17_bc13__testmultiplegenomes.RAST.CDS.3821) or (Photobacterium_phosphoreum_S17_bc13__testmultiplegenomes.RAST.CDS.1976 or Photobacterium_phosphoreum_S17_bc13__testmultiplegenomes.RAST.CDS.1531 or Photobacterium_phosphoreum_S17_bc13__testmultiplegenomes.RAST.CDS.2633).
- H2O + Xanthosine <=> D-Ribose + Xanthine in the cytosol. Xanthosine ribohydrolase (EC 3.2.2.1, 3.2.2.8), encoded by Photobacterium_phosphoreum_S17_bc13__testmultiplegenomes.RAST.CDS.4097.
- Phosphate + Xanthosine <=> Alpha-D-Ribose 1-phosphate + Xanthine in the cytosol. Xanthosine orthophosphate ribosyltransferase (EC 2.4.2.-, 2.4.2.1), encoded by Photobacterium_phosphoreum_S17_bc13__testmultiplegenomes.RAST.CDS.2560 or Photobacterium_phosphoreum_S17_bc13__testmultiplegenomes.RAST.CDS.1246 or Photobacterium_phosphoreum_S17_bc13__testmultiplegenomes.RAST.CDS.3415.
- Phosphate + Adenosine <=> Adenine + Alpha-D-Ribose 1-phosphate in the cytosol. Adenosine phosphate alpha D ribosyltransferase (EC 2.4.2.1), encoded by Photobacterium_phosphoreum_S17_bc13__testmultiplegenomes.RAST.CDS.2560 or Photobacterium_phosphoreum_S17_bc13__testmultiplegenomes.RAST.CDS.3415 or Photobacterium_phosphoreum_S17_bc13__testmultiplegenomes.RAST.CDS.1246.
- Phosphate + Deoxyadenosine <=> Adenine + 2-Deoxy-D-ribose 1-phosphate in the cytosol. Deoxyadenosine orthophosphate ribosyltransferase (EC 2.4.2.1), encoded by Photobacterium_phosphoreum_S17_bc13__testmultiplegenomes.RAST.CDS.1246 or Photobacterium_phosphoreum_S17_bc13__testmultiplegenomes.RAST.CDS.3415 or Photobacterium_phosphoreum_S17_bc13__testmultiplegenomes.RAST.CDS.2560.
- Phosphate + Deoxyguanosine <=> Guanine + 2-Deoxy-D-ribose 1-phosphate in the cytosol. Deoxyguanosine orthophosphate ribosyltransferase (EC 2.4.2.1, 2.4.2.4), encoded by Photobacterium_phosphoreum_S17_bc13__testmultiplegenomes.RAST.CDS.1246 or Photobacterium_phosphoreum_S17_bc13__testmultiplegenomes.RAST.CDS.3415 or Photobacterium_phosphoreum_S17_bc13__testmultiplegenomes.RAST.CDS.2560.
- Phosphate + Deoxyinosine <=> Hypoxanthine + 2-Deoxy-D-ribose 1-phosphate in the cytosol. Deoxyinosine orthophosphate ribosyltransferase (EC 2.4.2.1, 2.4.2.4), encoded by Photobacterium_phosphoreum_S17_bc13__testmultiplegenomes.RAST.CDS.2560 or Photobacterium_phosphoreum_S17_bc13__testmultiplegenomes.RAST.CDS.3415 or Photobacterium_phosphoreum_S17_bc13__testmultiplegenomes.RAST.CDS.1246.
- Phosphate + Inosine <=> Alpha-D-Ribose 1-phosphate + Hypoxanthine in the cytosol. inosine phosphate alpha D ribosyltransferase (EC 2.4.2.1, 2.4.2.15), encoded by Photobacterium_phosphoreum_S17_bc13__testmultiplegenomes.RAST.CDS.1246 or Photobacterium_phosphoreum_S17_bc13__testmultiplegenomes.RAST.CDS.3415 or Photobacterium_phosphoreum_S17_bc13__testmultiplegenomes.RAST.CDS.2560.
- Phosphate + Guanosine <=> Alpha-D-Ribose 1-phosphate + Guanine in the cytosol. guanosine phosphate alpha D ribosyltransferase (EC 2.4.2.1, 2.4.2.15), encoded by Photobacterium_phosphoreum_S17_bc13__testmultiplegenomes.RAST.CDS.1246 or Photobacterium_phosphoreum_S17_bc13__testmultiplegenomes.RAST.CDS.3415 or Photobacterium_phosphoreum_S17_bc13__testmultiplegenomes.RAST.CDS.2560.
- GTP + L-Aspartate + IMP => 2 H+ + Phosphate + GDP + N6-(1,2-Dicarboxyethyl)-AMP in the cytosol. IMP L aspartate ligase GDP forming (EC 6.3.4.4), encoded by Photobacterium_phosphoreum_S17_bc13__testmultiplegenomes.RAST.CDS.4303 or Photobacterium_phosphoreum_S17_bc13__testmultiplegenomes.RAST.CDS.2250.
- N6-(1,2-Dicarboxyethyl)-AMP <=> AMP + Fumarate in the cytosol. N6 1 2 dicarboxyethylAMP AMP lyase fumarate forming (EC 4.3.2.2), encoded by Photobacterium_phosphoreum_S17_bc13__testmultiplegenomes.RAST.CDS.1094 or Photobacterium_phosphoreum_S17_bc13__testmultiplegenomes.RAST.CDS.1094.
- ATP + GDP <=> ADP + GTP in the cytosol. ATP GDP phosphotransferase (EC 2.7.4.6), encoded by Photobacterium_phosphoreum_S17_bc13__testmultiplegenomes.RAST.CDS.2665.
- H2O + GTP => H+ + Phosphate + GDP in the cytosol. GTP phosphohydrolase (EC 3.6.1.15, 3.6.1.5, 3.6.5.1), encoded by Photobacterium_phosphoreum_S17_bc13__testmultiplegenomes.RAST.CDS.2238.
- H2O + GTP => 2 H+ + Diphosphate + GMP in the cytosol. GTP diphosphohydrolase diphosphate forming (EC 3.6.1.19, 3.6.1.8), encoded by Photobacterium_phosphoreum_S17_bc13__testmultiplegenomes.RAST.CDS.1538.
- ATP + GTP => 2 H+ + AMP + Guanosine 3'-diphosphate 5'-triphosphate in the cytosol. ATP GTP 3 diphosphotransferase (EC 2.7.6.5), encoded by Photobacterium_phosphoreum_S17_bc13__testmultiplegenomes.RAST.CDS.1539 or Photobacterium_phosphoreum_S17_bc13__testmultiplegenomes.RAST.CDS.1889 or Photobacterium_phosphoreum_S17_bc13__testmultiplegenomes.RAST.CDS.3590.
- H2O + Guanosine 3'-diphosphate 5'-triphosphate => H+ + Phosphate + Guanosine 3',5'-bis(diphosphate) in the cytosol. guanosine 3 diphosphate 5 triphosphate 5 phosphohydrolase (EC 3.6.1.11, 3.6.1.40), encoded by Photobacterium_phosphoreum_S17_bc13__testmultiplegenomes.RAST.CDS.1977 or Photobacterium_phosphoreum_S17_bc13__testmultiplegenomes.RAST.CDS.1976.
- H2O + Guanosine 3',5'-bis(diphosphate) => Diphosphate + GDP in the cytosol. guanosine 3 5 bisdiphosphate 3 diphosphohydrolase (EC 3.1.7.2), encoded by Photobacterium_phosphoreum_S17_bc13__testmultiplegenomes.RAST.CDS.1889.
- Pyruvate + GTP => H+ + Phosphoenolpyruvate + GDP in the cytosol. GTP pyruvate 2 O phosphotransferase (EC 2.7.1.40), encoded by Photobacterium_phosphoreum_S17_bc13__testmultiplegenomes.RAST.CDS.2386 or Photobacterium_phosphoreum_S17_bc13__testmultiplegenomes.RAST.CDS.24.
- Pyruvate + DATP <=> H+ + Phosphoenolpyruvate + DADP in the cytosol. dATP pyruvate 2 O phosphotransferase (EC 2.7.1.40), encoded by Photobacterium_phosphoreum_S17_bc13__testmultiplegenomes.RAST.CDS.2386 or Photobacterium_phosphoreum_S17_bc13__testmultiplegenomes.RAST.CDS.24.
- ATP + DADP <=> ADP + DATP in the cytosol. ATP dADP phosphotransferase (EC 2.7.4.6), encoded by Photobacterium_phosphoreum_S17_bc13__testmultiplegenomes.RAST.CDS.2665.
- ATP + H+ + DAMP <=> ADP + DADP in the cytosol. ATP dAMP phosphotransferase (EC 2.7.4.11, 2.7.4.3), encoded by Photobacterium_phosphoreum_S17_bc13__testmultiplegenomes.RAST.CDS.2894.
- Pyruvate + DGTP <=> H+ + Phosphoenolpyruvate + DGDP in the cytosol. dGTP pyruvate 2 O phosphotransferase (EC 2.7.1.40), encoded by Photobacterium_phosphoreum_S17_bc13__testmultiplegenomes.RAST.CDS.2386 or Photobacterium_phosphoreum_S17_bc13__testmultiplegenomes.RAST.CDS.24.
- ATP + DGDP <=> ADP + DGTP in the cytosol. ATP dGDP phosphotransferase (EC 2.7.4.6), encoded by Photobacterium_phosphoreum_S17_bc13__testmultiplegenomes.RAST.CDS.2665.
- H2O + DGTP => 2 H+ + Diphosphate + DGMP in the cytosol. 2 Deoxyguanosine 5 triphosphate diphosphohydrolase (EC 3.6.1.-, 3.6.1.19), encoded by Photobacterium_phosphoreum_S17_bc13__testmultiplegenomes.RAST.CDS.1538.
- H2O + DGMP => Phosphate + Deoxyguanosine in the cytosol. 2 Deoxyguanosine 5 monophosphate phosphohydrolase (EC 3.1.3.5), encoded by (Photobacterium_phosphoreum_S17_bc13__testmultiplegenomes.RAST.CDS.1976 or Photobacterium_phosphoreum_S17_bc13__testmultiplegenomes.RAST.CDS.1531 or Photobacterium_phosphoreum_S17_bc13__testmultiplegenomes.RAST.CDS.2633) or Photobacterium_phosphoreum_S17_bc13__testmultiplegenomes.RAST.CDS.1531 or (Photobacterium_phosphoreum_S17_bc13__testmultiplegenomes.RAST.CDS.1359 or Photobacterium_phosphoreum_S17_bc13__testmultiplegenomes.RAST.CDS.3821 or Photobacterium_phosphoreum_S17_bc13__testmultiplegenomes.RAST.CDS.3462 or Photobacterium_phosphoreum_S17_bc13__testmultiplegenomes.RAST.CDS.1072).
- Inorganic triphosphate + Deoxyguanosine => H2O + DGTP in the cytosol. dGTP triphosphohydrolase (EC 3.1.5.1), encoded by unknown gene.
- ATP + H+ + DGMP <=> ADP + DGDP in the cytosol. ATP dGMP phosphotransferase (EC 2.7.4.12, 2.7.4.8), encoded by Photobacterium_phosphoreum_S17_bc13__testmultiplegenomes.RAST.CDS.1887.
- ATP + Sulfate <=> Diphosphate + Adenosine 5'-phosphosulfate in the cytosol. ATP sulfate adenylyltransferase (EC 2.7.7.4), encoded by Photobacterium_phosphoreum_S17_bc13__testmultiplegenomes.RAST.CDS.2331 or Photobacterium_phosphoreum_S17_bc13__testmultiplegenomes.RAST.CDS.2332.
- ATP + Adenosine 5'-phosphosulfate => H+ + ADP + 3'-Phosphoadenylyl sulfate in the cytosol. ATP adenylylsulfate 3 phosphotransferase (EC 2.7.1.25), encoded by Photobacterium_phosphoreum_S17_bc13__testmultiplegenomes.RAST.CDS.2334.
- H2O + ADPribose => 2 H+ + AMP + Alpha-D-Ribose 5-phosphate in the cytosol. ADP ribose ribophosphohydrolase (EC 3.6.1.-, 3.6.1.13, 3.6.1.21), encoded by Photobacterium_phosphoreum_S17_bc13__testmultiplegenomes.RAST.CDS.2734 or Photobacterium_phosphoreum_S17_bc13__testmultiplegenomes.RAST.CDS.3915 or Photobacterium_phosphoreum_S17_bc13__testmultiplegenomes.RAST.CDS.2407.
- H2O + DAMP => Phosphate + Deoxyadenosine in the cytosol. 2 Deoxyadenosine 5 monophosphate phosphohydrolase (EC 3.1.3.5), encoded by (Photobacterium_phosphoreum_S17_bc13__testmultiplegenomes.RAST.CDS.3462 or Photobacterium_phosphoreum_S17_bc13__testmultiplegenomes.RAST.CDS.1072 or Photobacterium_phosphoreum_S17_bc13__testmultiplegenomes.RAST.CDS.1359 or Photobacterium_phosphoreum_S17_bc13__testmultiplegenomes.RAST.CDS.3821) or Photobacterium_phosphoreum_S17_bc13__testmultiplegenomes.RAST.CDS.1531 or (Photobacterium_phosphoreum_S17_bc13__testmultiplegenomes.RAST.CDS.1976 or Photobacterium_phosphoreum_S17_bc13__testmultiplegenomes.RAST.CDS.1531 or Photobacterium_phosphoreum_S17_bc13__testmultiplegenomes.RAST.CDS.2633).
- H2O + H+ + Deoxyadenosine => Ammonium + Deoxyinosine in the cytosol. Deoxyadenosine aminohydrolase (EC 3.5.4.4), encoded by Photobacterium_phosphoreum_S17_bc13__testmultiplegenomes.RAST.CDS.2134.
- H2O + XTP => 2 H+ + Diphosphate + Xanthosine 5'-phosphate in the cytosol. XTP pyrophosphohydrolase (EC 3.6.1.-, 3.6.1.19, 3.6.1.66), encoded by Photobacterium_phosphoreum_S17_bc13__testmultiplegenomes.RAST.CDS.1608.
- ATP + DIDP; 2'-deoxyinosine-5'-diphosphate(3-) <=> ADP + DITP(4-) in the cytosol. ATP dIDP phosphotransferase (EC 2.7.4.6), encoded by Photobacterium_phosphoreum_S17_bc13__testmultiplegenomes.RAST.CDS.2665.
- H2O + DITP(4-) => 2 H+ + Diphosphate + DIMP C10H12N4O7P in the cytosol. 2 Deoxyinosine 5 triphosphate pyrophosphohydrolase (EC 3.6.1.-, 3.6.1.19), encoded by Photobacterium_phosphoreum_S17_bc13__testmultiplegenomes.RAST.CDS.1608.
- H2O + 2',3'-Cyclic AMP => H+ + 3 AMP in the cytosol. 2 3 Cyclic AMP 3 nucleotidohydrolase (EC 3.1.4.16), encoded by Photobacterium_phosphoreum_S17_bc13__testmultiplegenomes.RAST.CDS.1072 or Photobacterium_phosphoreum_S17_bc13__testmultiplegenomes.RAST.CDS.2329.
- H2O + 2',3'-Cyclic GMP => H+ + Guanosine 3 phosphate in the cytosol. 2 3 Cyclic GMP 3 nucleotidohydrolase (EC 3.1.4.16), encoded by Photobacterium_phosphoreum_S17_bc13__testmultiplegenomes.RAST.CDS.1072 or Photobacterium_phosphoreum_S17_bc13__testmultiplegenomes.RAST.CDS.2329.
- 5hxudidzcba => CO2 + alltn_R in the cytosol. R06605, encoded by unknown gene.
- ADP + Reduced thioredoxin => H2O + DADP + Oxidized thioredoxin in the cytosol. 2 Deoxyadenosine 5 diphosphate oxidized thioredoxin 2 oxidoreductase (EC 1.17.4.1), encoded by (Photobacterium_phosphoreum_S17_bc13__testmultiplegenomes.RAST.CDS.555 and Photobacterium_phosphoreum_S17_bc13__testmultiplegenomes.RAST.CDS.557 and Photobacterium_phosphoreum_S17_bc13__testmultiplegenomes.RAST.CDS.556) or Photobacterium_phosphoreum_S17_bc13__testmultiplegenomes.RAST.CDS.3055 or Photobacterium_phosphoreum_S17_bc13__testmultiplegenomes.RAST.CDS.3056.
- ATP + Reduced thioredoxin => H2O + DATP + Oxidized thioredoxin in the cytosol. 2 Deoxyadenosine 5 triphosphate oxydized thioredoxin 2 oxidoreductase (EC 1.17.4.2), encoded by Photobacterium_phosphoreum_S17_bc13__testmultiplegenomes.RAST.CDS.4215.
- GDP + Reduced thioredoxin => H2O + DGDP + Oxidized thioredoxin in the cytosol. 2 Deoxyguanosine 5 diphosphate oxidized thioredoxin 2 oxidoreductase (EC 1.17.4.1), encoded by (Photobacterium_phosphoreum_S17_bc13__testmultiplegenomes.RAST.CDS.555 and Photobacterium_phosphoreum_S17_bc13__testmultiplegenomes.RAST.CDS.557 and Photobacterium_phosphoreum_S17_bc13__testmultiplegenomes.RAST.CDS.556) or Photobacterium_phosphoreum_S17_bc13__testmultiplegenomes.RAST.CDS.1974 or Photobacterium_phosphoreum_S17_bc13__testmultiplegenomes.RAST.CDS.3055 or Photobacterium_phosphoreum_S17_bc13__testmultiplegenomes.RAST.CDS.3056.
- GTP + Reduced thioredoxin => H2O + DGTP + Oxidized thioredoxin in the cytosol. 2 Deoxyguanosine 5 triphosphate oxydized thioredoxin 2 oxidoreductase (EC 1.17.4.2), encoded by Photobacterium_phosphoreum_S17_bc13__testmultiplegenomes.RAST.CDS.4215.
- H2O + ITP => H+ + Phosphate + IDP in the cytosol. ITP phosphohydrolase (EC 3.6.1.-, 3.6.1.15, 3.6.1.5), encoded by Photobacterium_phosphoreum_S17_bc13__testmultiplegenomes.RAST.CDS.2570.
- ATP + IDP <=> ADP + ITP in the cytosol. ATP IDP phosphotransferase (EC 2.7.4.6), encoded by Photobacterium_phosphoreum_S17_bc13__testmultiplegenomes.RAST.CDS.2665.
- H2O + ITP => 2 H+ + Diphosphate + IMP in the cytosol. Inosine 5 triphosphate pyrophosphohydrolase (EC 3.6.1.-, 3.6.1.19, 3.6.1.8), encoded by Photobacterium_phosphoreum_S17_bc13__testmultiplegenomes.RAST.CDS.1608.

Subsystem: Purine metabolism